EMBL GEMs Clostridium hydrogeniformans DSM 21757: Alternate Carbon Metabolism
Organism: Clostridium hydrogeniformans DSM 21757
71 reactions and 68 genes.
The model file names no subsystems; reactions are grouped by the subsystem or pathway that their identifiers have in BiGG, VMH, KEGG or MetaCyc, so a group may be only a fragment of its pathway.

reaction | equation | compartment | EC | gene rule | PMID
2-dehydro-D-gluconate reductase (NADH) | H+ + Nicotinamide adenine dinucleotide - reduced + 2-Dehydro-D-gluconate -> D-Gluconate + Nicotinamide adenine dinucleotide | cytosol | - | WP_027632812.1 | -
5-dehydro-D-gluconate reductase | 5-Dehydro-D-gluconate + H+ + Nicotinamide adenine dinucleotide phosphate - reduced <-> D-Gluconate + Nicotinamide adenine dinucleotide phosphate | cytosol | 1.1.1.69 | WP_027631971.1 | -
2-dehydro-D-gluconate reductase (NADPH) | H+ + Nicotinamide adenine dinucleotide phosphate - reduced + 2-Dehydro-D-gluconate -> D-Gluconate + Nicotinamide adenine dinucleotide phosphate | cytosol | 1.1.1.215 | WP_027632812.1 | -
Arbutin 6-phosphate glucohydrolase | Arbutin 6-phosphate + H2O -> D-Glucose 6-phosphate + Hydroquinone | cytosol | 3.2.1.86 | WP_027631514.1 or WP_027631702.1 or WP_034850162.1 | -
Phosphoglucomutase | D-Glucose 1-phosphate <-> D-Glucose 6-phosphate | cytosol | 5.4.2.5 | WP_027631580.1 | -
Alpha,alpha-trehalose-phosphate synthase (UDP-forming) | D-Glucose 6-phosphate + UDPglucose -> H+ + Alpha,alpha'-Trehalose 6-phosphate + UDP | cytosol | 2.4.1.15 | - | -
Acetyl-CoA:acetoacetyl-CoA transferase | Acetoacetate + Acetyl-CoA -> Acetoacetyl-CoA + Acetate | cytosol | 2.8.3.8 | WP_027633328.1 and WP_027633329.1 | -
N-acetylmuramate 6-phosphate hydrolase | N-acetylmuramate 6-phosphate + H2O -> N-Acetyl-D-glucosamine 6-phosphate + D-Lactate | cytosol | 4.2.1.126 | WP_027633018.1 | -
N-acetylglucosamine-6-phosphate deacetylase | N-Acetyl-D-glucosamine 6-phosphate + H2O -> Acetate + D-Glucosamine 6-phosphate | cytosol | 3.5.1.25 | WP_027633593.1 | -
Glucosamine-6-phosphate deaminase | D-Glucosamine 6-phosphate + H2O -> D-Fructose 6-phosphate + Ammonium | cytosol | 3.5.99.6 | WP_027633504.1 | -
D-fructose 6-phosphate phosphatase | D-Fructose 6-phosphate + H2O -> D-Fructose + Phosphate | cytosol | - | WP_027631667.1 | -
Hexokinase (D-fructose:ATP) | ATP + D-Fructose -> ADP + D-Fructose 6-phosphate + H+ | cytosol | 2.7.1.4 | - | -
Mannose-6-phosphate isomerase | D-Mannose 6-phosphate <-> D-Fructose 6-phosphate | cytosol | 5.3.1.8 | WP_027633812.1 or WP_084315558.1 | -
Xylose isomerase | D-Glucose <-> D-Fructose | cytosol | 5.3.1.5 | - | -
N-acetylmannosamine 6-phosphate epimerase | N-Acetyl-D-mannosamine 6-phosphate <-> N-Acetyl-D-glucosamine 6-phosphate | cytosol | 5.1.3.9 | WP_027631878.1 | -
N-Acetylneuraminate lyase | N-Acetylneuraminate -> N-Acetyl-D-mannosamine + Pyruvate | cytosol | 4.1.3.3 | WP_084315212.1 | -
N-acetyl-D-mannosamine kinase | N-Acetyl-D-mannosamine + ATP -> N-Acetyl-D-mannosamine 6-phosphate + ADP + H+ | cytosol | 2.7.1.60 | WP_027632353.1 | -
Adenosine hydrolase | Adenosine + H2O -> Adenine + D-Ribose | cytosol | 3.2.2.8 | WP_027633785.1 | -
Ribokinase | ATP + D-Ribose -> ADP + H+ + Alpha-D-Ribose 5-phosphate | cytosol | 2.7.1.15 | WP_027633784.1 or WP_027634541.1 or WP_027634544.1 | -
Phosphopentomutase | Alpha-D-Ribose 1-phosphate <-> Alpha-D-Ribose 5-phosphate | cytosol | 5.4.2, 5.4.2.2, 5.4.2.7 | WP_027631782.1 or WP_027632162.1 | -
Ribose 5-phosphate phosphatase | H2O + Alpha-D-Ribose 5-phosphate -> Phosphate + D-Ribose | cytosol | - | WP_027631667.1 | -
Alcohol dehydrogenase (methanol) | Methanol + Nicotinamide adenine dinucleotide <-> Formaldehyde + H+ + Nicotinamide adenine dinucleotide - reduced | cytosol | 1.1.1.244 | - | -
Alcohol dehydrogenase (glycerol) | D-Glyceraldehyde + H+ + Nicotinamide adenine dinucleotide - reduced <-> Glycerol + Nicotinamide adenine dinucleotide | cytosol | 1.1.1.72 | WP_027631711.1 and WP_027632588.1 | -
Glycerol kinase | ATP + Glycerol -> ADP + Glycerol 3-phosphate + H+ | cytosol | 2.7.1.30 | WP_027632690.1 | -
Glycerol-3-phosphate dehydrogenase (NADP) | Glycerol 3-phosphate + Nicotinamide adenine dinucleotide phosphate <-> Dihydroxyacetone phosphate + H+ + Nicotinamide adenine dinucleotide phosphate - reduced | cytosol | 1.1.1.94 | WP_027634140.1 | -
Tagatose-bisphosphate aldolase | D-Tagatose 1,6-biphosphate <-> Dihydroxyacetone phosphate + Glyceraldehyde 3-phosphate | cytosol | 4.1.2.40 | - | -
Glycerol-3-phosphatase | Glycerol 3-phosphate + H2O -> Glycerol + Phosphate | cytosol | 3.1.3.21 | WP_027631667.1 | -
Alcohol dehydrogenase (butanol) | Nicotinamide adenine dinucleotide + Butanol <-> Butanal + H+ + Nicotinamide adenine dinucleotide - reduced | cytosol | 1.1.1, 1.1.1.- | WP_027631334.1 | -
L-fucose isomerase | D Arabinose <-> D-Ribulose | cytosol | 5.3.1.3 | WP_027632132.1 | -
Arginine deiminase | L-Arginine + H2O -> L-Citrulline + Ammonium | cytosol | 3.5.3.6 | WP_051623554.1 | -
6-phospho-beta-glucosidase | H2O + 6pgg c -> D-Glucose 6-phosphate + D-Glucose | cytosol | - | WP_027631514.1 or WP_027631702.1 | -
Acetyl-CoA:butyrate-CoA transferase | Acetyl-CoA + Butyrate (n-C4:0) -> Acetate + Butanoyl-CoA | cytosol | 2.8.3.8 | WP_027633328.1 and WP_027633329.1 | -
Fatty acid oxidation (Butanoyl-CoA ) | Butanoyl-CoA + Flavin adenine dinucleotide oxidized + H2O + Nicotinamide adenine dinucleotide -> Acetoacetyl-CoA + Flavin adenine dinucleotide reduced + H+ + Nicotinamide adenine dinucleotide - reduced | cytosol | - | - | -
3,5-cyclic-nucleotide phosphodiesterase | H2O + Cyclic diguanosine monophosphate -> H+ + 5-Phosphoguanylyl(3->5)guanosine | cytosol | - | WP_027631765.1 or WP_027632284.1 or WP_027634407.1 or WP_034850101.1 or WP_051623477.1 or WP_051623606.1 or WP_051623666.1 | -
Cytidine hydrolase | Cytidine + H2O -> Cytosine + D-Ribose | cytosol | 3.2.2.8 | WP_027631342.1 or WP_027633785.1 or WP_051623686.1 | -
Deoxyribokinase | ATP + Deoxyribose -> 2-Deoxy-D-ribose 5-phosphate + ADP + H+ | cytosol | 2.7.1.15 | WP_027633784.1 or WP_027634541.1 or WP_027634544.1 | -
Deoxyribose-phosphate aldolase | 2-Deoxy-D-ribose 5-phosphate -> Acetaldehyde + Glyceraldehyde 3-phosphate | cytosol | 4.1.2.4 | WP_027633950.1 | -
Aldehyde dehydrogenase (acetaldehyde, NAD) | Acetaldehyde + H2O + Nicotinamide adenine dinucleotide -> Acetate + 2 H+ + Nicotinamide adenine dinucleotide - reduced | cytosol | 1.2.1.5 | WP_027632856.1 or WP_027634633.1 | -
Phosphopentomutase 2 (deoxyribose) | 2-Deoxy-D-ribose 1-phosphate <-> 2-Deoxy-D-ribose 5-phosphate | cytosol | 5.4.2.7 | WP_027632162.1 | -
Fructose-1-phosphate kinase | ATP + D-Fructose 1-phosphate -> ADP + D-Fructose 1,6-bisphosphate + H+ | cytosol | 2.7.1.56 | WP_027631478.1 | -
A-galactosidase (melibiose) | H2O + Melibiose -> D-Galactose + D-Glucose | cytosol | 3.2.1.22 | WP_027633528.1 or WP_084315341.1 | -
Galactokinase | ATP + D-Galactose <-> ADP + Alpha-D-Galactose 1-phosphate + H+ | cytosol | 2.7.1.6 | - | -
Galactitol-1-phosphate dehydrogenase | Galactitol 1-phosphate + Nicotinamide adenine dinucleotide <-> H+ + Nicotinamide adenine dinucleotide - reduced + D-Tagatose 6-phosphate | cytosol | 1.1.1.251, 1.1.1. | - | -
Phosphofructokinase | ATP + D-Tagatose 6-phosphate -> ADP + H+ + D-Tagatose 1,6-biphosphate | cytosol | 2.7.1.56 | WP_027631979.1 or WP_027632276.1 | -
Hydroxypyruvate reductase (NADH) | H+ + Hydroxypyruvate + Nicotinamide adenine dinucleotide - reduced -> (R)-Glycerate + Nicotinamide adenine dinucleotide | cytosol | 1.1.1.81 | WP_027632812.1 or WP_027632831.1 | -
Hydroxypyruvate reductase (NADPH) | H+ + Hydroxypyruvate + Nicotinamide adenine dinucleotide phosphate - reduced -> (R)-Glycerate + Nicotinamide adenine dinucleotide phosphate | cytosol | 1.1.1.81 | WP_027632812.1 | -
Acetyl-CoA:hexanoate-CoA transferase | Acetyl-CoA + Hexanoate (n-C6:0) -> Acetate + Hexanoyl-CoA (n-C6:0CoA) | cytosol | 2.8.3.8 | WP_027633328.1 and WP_027633329.1 | -
B-galactosidase | H2O + Lactose -> D-Galactose + D-Glucose | cytosol | 3.2.1.23 | WP_051623521.1 | -
B-galactosidase | H2O + Lactose -> D-Galactose + D-Glucose | periplasm | 3.2.1.23 | WP_027631530.1 | -
Lactaldehyde dehydrogenase | H2O + L-Lactaldehyde + Nicotinamide adenine dinucleotide -> 2 H+ + L-Lactate + Nicotinamide adenine dinucleotide - reduced | cytosol | 1.2.1.22 | WP_027632682.1 | -
Lacaldehyde reductase (S-propane-1,2-diol forming) | H+ + L-Lactaldehyde + Nicotinamide adenine dinucleotide - reduced <-> (S)-Propane-1,2-diol + Nicotinamide adenine dinucleotide | cytosol | 1.1.1.77 | WP_027632681.1 or WP_027634633.1 | -
Maltodextrin glucosidase (maltoheptaose) | H2O + Maltoheptaose -> D-Glucose + Maltohexaose | cytosol | 3.2.1.20 | WP_084315341.1 | -
Maltodextrin glucosidase (maltohexaose) | H2O + Maltohexaose -> D-Glucose + Maltopentaose | cytosol | 3.2.1.20 | WP_084315341.1 | -
Maltodextrin glucosidase (maltopentaose) | H2O + Maltopentaose -> D-Glucose + Maltotetraose | cytosol | 3.2.1.74 | WP_084315341.1 | -
Maltodextrin glucosidase (maltotetraose) | H2O + Maltotetraose -> D-Glucose + Maltotriose | cytosol | - | WP_084315341.1 | -
Maltodextrin glucosidase (maltotriose) | H2O + Maltotriose -> D-Glucose + Maltose | cytosol | 3.2.1.20 | WP_084315341.1 | -
2-Oxobutanoate formate lyase | 2-Oxobutanoate + Coenzyme A -> Formate + Propanoyl-CoA | cytosol | 2.3.1.54 | (WP_027632369.1 and WP_027634614.1) or (WP_027633827.1 and WP_027633828.1) or (WP_027634614.1 and WP_027634615.1) | -
Pyruvate synthase | 2-Oxobutanoate + Coenzyme A + Ferredoxin (oxidized form 4:2) <-> CO2 + H+ + Propanoyl-CoA + Ferredoxin (reduced form 4:2) | cytosol | - | - | -
4-methyl-2-oxopentaoate dehydrogenase (ferredoxin) | 4-Methyl-2-oxopentanoate + Coenzyme A + Ferredoxin (oxidized form 4:2) <-> CO2 + H+ + Isovaleryl-CoA + Ferredoxin (reduced form 4:2) | cytosol | - | - | -
3-oxoacid CoA-transferase (Succinyl-CoA: 3-methylbutanoate) | Succinyl-CoA + 3-Methylbutanoic acid <-> Succinate + Isovaleryl-CoA | cytosol | - | WP_027632687.1 | -
Phosphate acetyltransferase | Phosphate + Propanoyl-CoA -> Coenzyme A + Propanoyl phosphate | cytosol | 2.3.1.8 | WP_027634184.1 | -
Propionate kinase | ADP + Propanoyl phosphate <-> ATP + Propionate (n-C3:0) | cytosol | 2.7.2.15 | WP_027634185.1 | -
Acetate-CoA ligase (ADP-forming) | ATP + Coenzyme A + Propionate (n-C3:0) -> ADP + Phosphate + Propanoyl-CoA | cytosol | 6.2.1.13 | - | -
Phosphoglycolate phosphatase | 2-Phosphoglycolate + H2O -> Glycolate + Phosphate | cytosol | 3.1.3.18 | WP_027633480.1 or WP_027633791.1 | -
Glycolate oxidase | 2-Demethylmenaquinone 8 + Glycolate -> 2-Demethylmenaquinol 8 + Glyoxylate | cytosol | - | - | -
Phosphomannomutase | D-Mannose 1-phosphate <-> D-Mannose 6-phosphate | cytosol | 5.4.2.8 | WP_027634287.1 | -
Mannose 6-phosphate phosphatase | H2O + D-Mannose 6-phosphate -> D-Mannose + Phosphate | cytosol | - | WP_027631667.1 | -
Hexokinase (D-mannose:ATP) | ATP + D-Mannose -> ADP + H+ + D-Mannose 6-phosphate | cytosol | 2.7.1.7 | - | -
Sucrose hydrolyzing enzyme | H2O + Sucrose -> D-Fructose + D-Glucose | cytosol | 3.2.1.48 | - | -
UDPglucose 4-epimerase | UDPglucose <-> UDPgalactose | cytosol | 5.1.3.2 | WP_027631804.1 or WP_027632034.1 or WP_027632511.1 or WP_027633524.1 or WP_027633911.1 | -
Uridine hydrolase | H2O + Uridine -> D-Ribose + Uracil | cytosol | 3.2.2.3 | WP_027631342.1 or WP_027633785.1 or WP_051623686.1 | -

Genes: WP_027632812.1, WP_027631971.1, WP_027631514.1, WP_027631702.1, WP_034850162.1, WP_027633328.1, WP_027633329.1, WP_027633018.1, WP_084315212.1, WP_027633785.1, WP_027633593.1, WP_027631711.1, WP_027632588.1, WP_027631334.1, WP_027632856.1, WP_027634633.1, WP_027631878.1, WP_027632353.1, WP_027632132.1, WP_051623554.1, WP_027631765.1, WP_027632284.1, WP_027634407.1, WP_034850101.1, WP_051623477.1, WP_051623606.1, WP_051623666.1, WP_027631342.1, WP_051623686.1, WP_027633784.1, WP_027634541.1, WP_027634544.1, WP_027633950.1, WP_027631667.1, WP_027631478.1, WP_027634140.1, WP_027633504.1, WP_027633528.1, WP_084315341.1, WP_027632690.1, WP_027632831.1, WP_051623521.1, WP_027631530.1, WP_027632682.1, WP_027632681.1, WP_027633812.1, WP_084315558.1, WP_027632369.1, WP_027634614.1, WP_027633827.1, WP_027633828.1, WP_027634615.1, WP_027632687.1, WP_027631979.1, WP_027632276.1, WP_027633480.1, WP_027633791.1, WP_027631580.1, WP_027634287.1, WP_027634185.1, WP_027631782.1, WP_027632162.1, WP_027634184.1, WP_027631804.1, WP_027632034.1, WP_027632511.1, WP_027633524.1, WP_027633911.1